Target: Kif1b
Organism: Rattus norvegicus (translated from human by orthology)
Evidence: text mining, prediction, high-throughput screens or automatic expansion of pathway diagrams; not curated as such by hand
Identifier: A0A0G2KA12

Text-mined or predicted regulation:
- Cdk1 (Cyclin-dependent kinase 1) acts on Kif1b [NetworKIN; PMID 17570479]
- Csnk1e acts on Kif1b [NetworKIN; PMID 17570479]
- Gsk3b acts on Kif1b [NetworKIN; PMID 17570479]
- E2f4 regulates transcription of Kif1b [PAZAR, DoRothEA confidence D; PMID 21247883]
- Ets1 regulates transcription of Kif1b [PAZAR, DoRothEA confidence D; PMID 20019798]
- Gata2 (Endothelial transcription factor GATA-2) regulates transcription of Kif1b [PAZAR, DoRothEA confidence D; PMID 21808000]
- Hnf4a regulates transcription of Kif1b [PAZAR, DoRothEA confidence D; PMID 21646355]
- Transcription factors without a cited paper, each regulates transcription of Kif1b: A6IXY6, Arid2, Irf3, Pknox1, Terf2, Znf750 [ReMap, DoRothEA confidence D]; Fos [ENCODE-proximal, PAZAR, DoRothEA confidence D]; Foxa1, Foxp1, Gata3, Spi1, Tfap2c, Zfp263 [PAZAR, DoRothEA confidence D]; Nfya [ENCODE-proximal, ReMap, DoRothEA confidence D]; Nfyb [ENCODE-proximal]